Phosphatidylglycerol biosynthesis in Paenilisteria riparia FSL S10-1204

Class: Phospholipid metabolism. Proteins placed by automatic annotation (unreviewed entries).

Sub-pathway: phosphatidylglycerol from CDP-diacylglycerol
Step 1 of 2: CDP-diacylglycerol--glycerol-3-phosphate 1-phosphatidyltransferase (EC 2.7.8.5). Genes: PRIP_03283 (W7D391)
  a CDP-1,2-diacyl-sn-glycerol + sn-glycerol 3-phosphate = a 1,2-diacyl-sn-glycero-3-phospho-(1'-sn-glycero-3'-phosphate) + CMP + H(+) [RHEA:12593]
